# Cell wall organisation > cell wall proteins > hydroxyproline-rich glycoprotein activities > extensin activities

Organism: Populus trichocarpa
Source: MapMan bin assignment (PLAZA 5.0)

Cell wall organisation > cell wall proteins > hydroxyproline-rich glycoprotein activities > extensin activities > LRR-domain extensin (12):
- LOC112327877 (leucine-rich repeat extensin-like protein 6)
- LOC18097844 (pollen-specific leucine-rich repeat extensin-like protein 3)
- LOC18102123 (pollen-specific leucine-rich repeat extensin-like protein 3)
- LOC18104958 (pollen-specific leucine-rich repeat extensin-like protein 3)
- LOC18107633 (leucine-rich repeat extensin-like protein 3)
- LOC18107897 (leucine-rich repeat extensin-like protein 2)
- LOC18110998 (leucine-rich repeat extensin-like protein 3)
- LOC7459953 (leucine-rich repeat extensin-like protein 4)
- LOC7462957 (leucine-rich repeat extensin-like protein 4)
- LOC7474178 (leucine-rich repeat extensin-like protein 6)
- LOC7495733 (leucine-rich repeat extensin-like protein 3)
- LOC7498063 (leucine-rich repeat extensin-like protein 6)

Cell wall organisation > cell wall proteins > hydroxyproline-rich glycoprotein activities > extensin activities > extensin glycosylation (5):
LOC18098428, LOC18105019, LOC7456207, LOC7456389, LOC7483781

Identifier: 21.4.1.3
Parent bin: Cell wall organisation > cell wall proteins > hydroxyproline-rich glycoprotein activities
Child terms with annotated genes: Cell wall organisation > cell wall proteins > hydroxyproline-rich glycoprotein activities > extensin activities > LRR-domain extensin (12); Cell wall organisation > cell wall proteins > hydroxyproline-rich glycoprotein activities > extensin activities > extensin glycosylation (5)
